# RNA processing > pre-RNA splicing > U2-type-intron-specific major spliceosome > U5 small nuclear ribonucleoprotein particle (snRNP) > protein factor (PRPF8/SUS2)

Organism: Physcomitrium patens
Source: MapMan bin assignment (MapMan store resource 542)

Genes assigned to this bin (2):
- pp3c24_20910v3.1
- pp3c8_25090v3.1

Identifier: 16.1.1.4.4
Parent bin: RNA processing > pre-RNA splicing > U2-type-intron-specific major spliceosome > U5 small nuclear ribonucleoprotein particle (snRNP)
